# Carbohydrate metabolism > starch metabolism > biosynthesis > starch synthase activities > starch synthase (SSIV)

Organism: Medicago truncatula
Source: MapMan bin assignment (PLAZA 5.0)

Genes assigned to this bin (1):
- Medtr4g094595

Identifier: 3.2.2.4.4
Parent bin: Carbohydrate metabolism > starch metabolism > biosynthesis > starch synthase activities
